Shigella flexneri STLE1

Carbohydrate-active enzymes of this genome, by CAZy family (locus or protein name [GenBank protein]).
Taxonomy ID: 623
Lineage: cellular organisms; Bacteria; Pseudomonadati; Pseudomonadota; Gammaproteobacteria; Enterobacterales; Enterobacteriaceae; Shigella
Glycoside Hydrolases (GH) in 46 proteins; GlycosylTransferases (GT) in 42 proteins; Carbohydrate Esterases (CE) in 6 proteins; Carbohydrate-Binding Modules (CBM) in 9 proteins

GH1 (4): HZT18_04155 (BglA) [UMU25181.1]; HZT18_05020 (AscB) [UMU25345.1]; HZT18_11175 [UMU26423.1]; HZT18_21610 (BglB) [UMU28237.1]
GH2 (3): HZT18_10730 (UidA) [UMU26356.1]; HZT18_03185 (EbgA) [UMU25006.1]; HZT18_16435 (LacZ) [UMU27351.1]
GH3 (2): HZT18_07980 (BglX) [UMU25881.1]; HZT18_12605 (NagZ) [UMU26668.1]
GH4 (3): HZT18_10115 (CelF) [UMU26243.1]; HZT18_00105 [UMU24436.1]; HZT18_19555 (MelA) [UMU27884.1]
GH8 (1): HZT18_00910 (BcsZ) [UMU24581.1]
GH13 (4): HZT18_00680 (MalS) [UMU24540.1]; HZT18_09110 (AmyA) [UMU26059.1]; HZT18_11540 (YcjM) [UMU26484.1]; HZT18_18900 (TreC) [UMU27765.1]
GH23 (4): HZT18_05940 (MltF) [UMU25505.1]; HZT18_12270 (EmtA) [UMU26608.1]; HZT18_03835 (MltC) [UMU25124.1]; HZT18_18210 (SltY) [UMU27653.1]
GH23+CBM50+CBM50 (1): HZT18_17085 (MltD) [UMU27456.1]
GH24 (1): HZT18_10995 [UMU26398.1]
GH25 (1): HZT18_08130 [UMU25907.1]
GH32 (1): HZT18_06925 [UMU25683.1]
GH37 (2): HZT18_12250 (TreA) [UMU26604.1]; HZT18_00970 (TreF) [UMU24593.1]
GH39 (1): HZT18_08395 [UMU25951.1]
GH42 (1): HZT18_16825 [UMU27417.1]
GH53 (1): HZT18_16830 [UMU27418.1]
GH63 (1): HZT18_03165 (YgjK) [UMU25002.1]
GH65 (1): HZT18_11505 (YcjT) [UMU26478.1]
GH73 (1): HZT18_12730 (FlgJ) [UMU26693.1]
GH77 (1): HZT18_01485 (MalQ) [UMU24688.1]
GH102 (1): HZT18_04520 (MltA) [UMU25248.1]
GH103 (1): HZT18_05095 (MltB) [UMU25359.1]
GH104 (1): HZT18_05475 [UMU25423.1]
GH186 (1): HZT18_12890 (MdoG) [UMU26725.1]
GHnc (3): HZT18_00685 [UMU24541.1]; HZT18_21965 [UMU28457.1]; HZT18_12655 (YceG) [UMU26678.1]
GT2 (9): HZT18_08385 [UMU25949.1]; HZT18_13015 (PgaC) [UMU26745.1]; HZT18_16355 [UMU27336.1]; HZT18_00425 (WaaH) [UMU24494.1]; HZT18_00390 [UMU24487.1]; HZT18_00900 (BcsA) [UMU24579.1]; HZT18_12885 (MdoH) [UMU26724.1]; HZT18_08380 [UMU25948.1]; HZT18_07420 (ArnC) [UMU25778.1]
GT4 (5): HZT18_00360 [UMU24481.1]; HZT18_08375 [UMU25947.1]; HZT18_08475 [UMU25965.1]; HZT18_08405 [UMU25953.1]; HZT18_08480 [UMU25966.1]
GT4+GT4 (1): HZT18_08470 (WbdA) [UMU25964.1]
GT5 (1): HZT18_01415 (GlgA) [UMU24675.1]
GT8 (3): HZT18_00385 [UMU24486.1]; HZT18_00370 (WaaO) [UMU24483.1]; HZT18_00375 [UMU24484.1]
GT9 (4): HZT18_00400 (RfaC) [UMU24489.1]; HZT18_00405 (RfaF) [UMU24490.1]; HZT18_08760 [UMU26007.1]; HZT18_00355 (RfaQ) [UMU24480.1]
GT19 (1): HZT18_17235 (LpxB) [UMU27478.1]
GT20 (1): HZT18_09280 (OtsA) [UMU26086.1]
GT26 (1): HZT18_21195 (RffM) [UMU28165.1]
GT28 (1): HZT18_17695 (MurG) [UMU27565.1]
GT30 (1): HZT18_00350 (WaaA) [UMU24479.1]
GT35 (2): HZT18_01480 (MalP) [UMU24687.1]; HZT18_01420 (GlgP) [UMU24676.1]
GT51 (4): HZT18_01585 (MrcA) [UMU24707.1]; HZT18_17400 (MrcB) [UMU27510.1]; HZT18_02495 (MtgA) [UMU24878.1]; HZT18_06135 (PbpC) [UMU25544.1]
GT56 (1): HZT18_21205 (RffT) [UMU28167.1]
GT83 (1): HZT18_07405 (ArnT) [UMU25775.1]
GT119 (2): HZT18_14990 (MrdB) [UMU27094.1]; HZT18_17700 (FtsW) [UMU27566.1]
GT120 (1): HZT18_21200 (WzyE) [UMU28166.1]
GT121 (1): HZT18_00395 [UMU24488.1]
GT123 (1): HZT18_08370 [UMU25946.1]
GTnc (1): HZT18_08365 [UMU25945.1]
CE4+GH153 (1): HZT18_13010 (PgaB) [UMU26744.1]
CE8 (1): HZT18_14325 [UMU26990.1]
CE9 (2): HZT18_14830 (NagA) [UMU27071.1]; HZT18_02865 (NagA) [UMU24947.1]
CE11 (1): HZT18_17665 (LpxC) [UMU27559.1]
CEnc (1): HZT18_10120 (ChbG) [UMU26244.1]
CBM5+CBM5+CBM5+CBM5+CBM5+GH18 (1): HZT18_01875 (ChiA) [UMU24764.1]
CBM34+GH13 (1): HZT18_16165 (MalZ) [UMU27303.1]
CBM48+GH13 (2): HZT18_01405 (GlgX) [UMU24673.1]; HZT18_01400 (GlgB) [UMU24672.1]
CBM50 (4): HZT18_09475 (MepM) [UMU26121.1]; HZT18_04340 [UMU25217.1]; HZT18_05270 (KbP) [UMU25389.1]; HZT18_04885 (NlpD) [UMU25319.1]